One subsystem of YL32 (AGStecher/OMM12-Resource), a genome-scale metabolic model of Enterocloster clostridioformis: 31 reactions and 12 genes.

1. L-Glutamate:NAD+ oxidoreductase (deaminating), EC 1.4.1.3
   H2O + NAD + L-Glutamate ⇌ H+ + NADH + 2-Oxoglutarate + NH3  (cytosol)
   Genes: QQR03425_1 or QQR03827_1 or QQR03837_1

2. (S)-3-Hydroxybutanoyl-CoA:NAD+ oxidoreductase, EC 1.1.1.35
   NAD + (S)-3-Hydroxybutyryl-CoA ⇌ H+ + NADH + Acetoacetyl-CoA  (cytosol)
   Genes: QQQ98114_1 or QQR01418_1

3. Acetyl-CoA:acetyl-CoA C-acetyltransferase, EC 2.3.1.16, 2.3.1.9
   2 Acetyl-CoA ⇌ CoA + Acetoacetyl-CoA  (cytosol)
   Genes: QQQ98115_1 or QQR01420_1

4. Acetoacetyl-CoA:acetate CoA-transferase, EC 2.8.3.1, 2.8.3.8
   Acetate + Acetoacetyl-CoA ⇌ Acetyl-CoA + Acetoacetate  (cytosol)
   Genes: QQQ98113_1

5. butanoyl-CoA:acetyl-CoA C-butanoyltransferase, EC 2.3.1.9, 2.3.1.16
   Acetyl-CoA + Butyryl-CoA ⇌ CoA + 3-Oxohexanoyl-CoA  (cytosol)
   Genes: QQQ98115_1

6. (S)-Hydroxyhexanoyl-CoA:NAD+ oxidoreductase, EC 1.1.1.35
   NAD + (S)-Hydroxyhexanoyl-CoA ⇌ H+ + NADH + 3-Oxohexanoyl-CoA  (cytosol)
   Genes: QQQ98114_1 or QQR01418_1

7. Butanoyl-CoA:acetate CoA-transferase, EC 2.8.3.1, 2.8.3.8
   Acetate + Butyryl-CoA ⇌ Acetyl-CoA + Butyrate  (cytosol)
   Genes: QQQ98113_1

8. 3-hydroxy-5-oxohexanoyl-CoA:acetate CoA-transferase, EC 2.8.3.1, 2.8.3.8
   H+ + Acetyl-CoA + 3-Hydroxy-5-oxohexanoate ⇌ Acetate + 3-Hydroxy-5-oxohexanoyl-CoA  (cytosol)
   Genes: QQQ98113_1

9. Acyl-CoA:acetate CoA-transferase, EC 2.8.3.1, 2.8.3.8
   Acetate + Acyl-CoA → H+ + Acetyl-CoA + Alkanate  (cytosol)
   Genes: QQQ98113_1

10. Acetyl-CoA:hexanoate-CoA transferase, EC 2.8.3.1, 2.8.3.8
   Acetyl-CoA + Hexanoate ⇌ Acetate + Hexanoyl-CoA  (cytosol)
   Genes: QQQ98113_1

11. (S)-3-Hydroxybutanoyl-CoA hydro-lyase, EC 4.2.1.150
   (S)-3-Hydroxybutyryl-CoA ⇌ H2O + Crotonyl-CoA  (cytosol)
   Genes: QQR01419_1

12. (3R)-3-Hydroxybutanoyl-CoA hydro-lyase, EC 4.2.1.150
   (R)-3-Hydroxybutanoyl-CoA ⇌ H2O + Crotonyl-CoA  (cytosol)
   Genes: QQR01419_1

13. rxn03874, EC 4.2.1.150
   H2O + H+ + Crotonyl-CoA ⇌ 3-Hydroxybutanoyl-CoA  (cytosol)
   Genes: QQR01419_1

14. Butyryl-CoA dehydrogenase (Etf complex), EC 1.3.1.109
   2 NADH + Crotonyl-CoA + 2 Oxidizedferredoxin → 2 NAD + Butyryl-CoA + 2 Reducedferredoxin  (cytosol)
   Genes: QQQ99478_1 and (QQQ99479_1 or QQR01415_1)

15. (S)-3-Hydroxyhexadecanoyl-CoA:NAD+ oxidoreductase, EC 1.1.1.35
   NAD + (S)-3-Hydroxyhexadecanoyl-CoA ⇌ H+ + NADH + 3-Oxopalmitoyl-CoA  (cytosol)
   Genes: QQQ98114_1 or QQR01418_1

16. (S)-3-Hydroxydodecanoyl-CoA:NAD+ oxidoreductase, EC 1.1.1.35
   NAD + (S)-3-Hydroxydodecanoyl-CoA ⇌ H+ + NADH + 3-Oxododecanoyl-CoA  (cytosol)
   Genes: QQQ98114_1 or QQR01418_1

17. (S)-Hydroxydecanoyl-CoA:NAD+ oxidoreductase, EC 1.1.1.35
   NAD + (S)-Hydroxydecanoyl-CoA ⇌ H+ + NADH + 3-Oxodecanoyl-CoA  (cytosol)
   Genes: QQQ98114_1 or QQR01418_1

18. (S)-Hydroxyoctanoyl-CoA:NAD+ oxidoreductase, EC 1.1.1.35
   NAD + (S)-Hydroxyoctanoyl-CoA ⇌ H+ + NADH + 3-Oxooctanoyl-CoA  (cytosol)
   Genes: QQQ98114_1 or QQR01418_1

19. 3alpha,7alpha,24-trihydroxy-5beta-cholestanoyl-CoA:NAD+ oxidoreductase, EC 1.1.1.35
   NAD + 3alpha,7alpha,24-Trihydroxy-5beta-cholestanoyl-CoA ⇌ H+ + NADH + 3alpha,7alpha-Dihydroxy-5beta-24-oxocholestanoyl-CoA  (cytosol)
   Genes: QQQ98114_1 or QQR01418_1

20. 3alpha,7alpha,12alpha,24-tetrahydroxy-5beta-cholestanoyl-CoA:NAD+ oxidoreductase, EC 1.1.1.35
   NAD + 3alpha,7alpha,12alpha,24-Tetrahydroxy-5beta-cholestanoyl-CoA ⇌ H+ + NADH + 3alpha,7alpha,12alpha-Trihydroxy-5beta-24-oxocholestanoyl-CoA  (cytosol)
   Genes: QQQ98114_1 or QQR01418_1

21. 3alpha,7alpha,12alpha,24-tetrahydroxy-5beta-cholestanoyl-CoA:NAD+ oxidoreductase, EC 1.1.1.35
   NAD + (24R,25R)-3alpha,7alpha,12alpha,24-Tetrahydroxy-5beta-cholestan-26- oyl-CoA ⇌ H+ + NADH + 3alpha,7alpha,12alpha-Trihydroxy-5beta-24-oxocholestanoyl-CoA  (cytosol)
   Genes: QQQ98114_1 or QQR01418_1

22. (3S)-3-Hydroxyacyl-CoA:NAD+ oxidoreductase, EC 1.1.1.35
   NAD + (Hydroxymethylphenyl)succinyl-CoA ⇌ H+ + NADH + Benzoylsuccinyl-CoA  (cytosol)
   Genes: QQQ98114_1 or QQR01418_1

23. (S)-3-hydroxyacyl-CoA:NAD+ oxidoreductase, EC 1.1.1.35
   H+ + NADH + 3-Oxoadipyl-CoA → NAD + (3S)-3-Hydroxyadipyl-CoA  (cytosol)
   Genes: QQQ98114_1 or QQR01418_1

24. (3S)-3-Hydroxyacyl-CoA:NAD+ oxidoreductase, EC 1.1.1.35
   NAD + (S)-3-Hydroxyacyl-CoA ⇌ H+ + NADH + 3-Oxoacyl-CoA  (cytosol)
   Genes: QQQ98114_1 or QQR01418_1

25. (S)-3-Hydroxytetradecanoyl-CoA:NAD+ oxidoreductase, EC 1.1.1.35
   H+ + NADH + 3-Oxotetradecanoyl-CoA → NAD + (S)-3-Hydroxytetradecanoyl-CoA  (cytosol)
   Genes: QQQ98114_1 or QQR01418_1

26. rxn07680, EC 1.1.1.35
   NAD + 3-Hydroxy-OPC8-CoA ⇌ H+ + NADH + 3-Oxo-OPC8-CoA  (cytosol)
   Genes: QQQ98114_1 or QQR01418_1

27. rxn07684, EC 1.1.1.35
   NAD + 3-Hydroxy-OPC6-CoA ⇌ H+ + NADH + 3-Oxo-OPC6-CoA  (cytosol)
   Genes: QQQ98114_1 or QQR01418_1

28. rxn07688, EC 1.1.1.35
   NAD + 3-Hydroxy-OPC4-CoA ⇌ H+ + NADH + 3-Oxo-OPC4-CoA  (cytosol)
   Genes: QQQ98114_1 or QQR01418_1

29. 3-hydroxy-5-methylhex-4-enoyl-CoA:NAD+ oxidoreductase, EC 1.1.1.35
   NAD + 3-Hydroxy-5-methylhex-4-enoyl-CoA ⇌ H+ + NADH + 5-Methyl-3-oxo-4-hexenoyl-CoA  (cytosol)
   Genes: QQQ98114_1 or QQR01418_1

30. 3-hydroxyacyl-CoA dehydrogenase (3-oxooctadecanoyl-CoA), EC 1.1.1.35
   NAD + (S)-3-Hydroxyoctadecanoyl-CoA → H+ + NADH + 3-Oxostearoyl-CoA  (cytosol)
   Genes: QQQ98114_1 or QQR01418_1

31. 3-Hydroxy-2-methylpropanoate:NAD+ oxidoreductase, EC 1.1.1.35
   NAD + (2R)-3-hydroxy-2-methylpropanoate ⇌ H+ + NADH + (2S)-2-methyl-3-oxopropanoate  (cytosol)
   Genes: QQQ98114_1 or QQR01418_1

Subsystem: L-glutamate degradation V (via hydroxyglutarate)